XMP biosynthesis via de novo pathway in Nitratireductor indicus C115

Class: Purine metabolism. Proteins placed by automatic annotation (unreviewed entries).

Sub-pathway: XMP from IMP
Step 1 of 1: IMP dehydrogenase (EC 1.1.1.205). Genes: guaB (NA8A_22606, K2NL09)
  IMP + NAD(+) + H2O = XMP + NADH + H(+) [RHEA:11708]
